Pathway: Mismatch repair - Nonomuraea phyllanthi
KEGG pathway now03430
Organism: Nonomuraea phyllanthi (Prokaryotes > Bacteria > Actinomycetota > Nonomuraea)
The steps and any description are KEGG's general ones. This genome's genes are matched to them by orthology.
Class: Genetic Information Processing > Replication and repair

## Genes
* pcrA (GBF35_05440): DNA helicase PcrA [K03657; EC 5.6.2.4]
* GBF35_44015: AAA family ATPase [K03657; EC 5.6.2.4]
* GBF35_44055: AAA family ATPase [K03657; EC 5.6.2.4]
* GBF35_44690: exodeoxyribonuclease VII large subunit [K03601; EC 3.1.11.6]
* GBF35_44695: exodeoxyribonuclease VII small subunit [K03602; EC 3.1.11.6]
* ssb (GBF35_16490): single-stranded DNA-binding protein [K03111]
* GBF35_33260: single-stranded DNA-binding protein [K03111]
* GBF35_39490: single-stranded DNA-binding protein [K03111]
* ssb (GBF35_51400): single-stranded DNA-binding protein [K03111]
* dnaE (GBF35_18450): DNA polymerase III subunit alpha [K02337; EC 2.7.7.7]
* dnaE (GBF35_48605): DNA polymerase III subunit alpha [K02337; EC 2.7.7.7]
* GBF35_00010: DNA polymerase III subunit beta [K02338; EC 2.7.7.7]
* GBF35_51345: DNA polymerase III subunit beta [K02338; EC 2.7.7.7]
* GBF35_51175: DNA polymerase III subunit gamma and tau [K02343; EC 2.7.7.7]
* holA (GBF35_11240): DNA polymerase III subunit delta [K02340; EC 2.7.7.7]
* GBF35_50535: DNA polymerase III subunit delta' [K02341; EC 2.7.7.7]
* GBF35_15905: hypothetical protein [K02342; EC 2.7.7.7]
* GBF35_17490: DEDD exonuclease domain-containing protein [K02342; EC 2.7.7.7]
* ligA (GBF35_42935): NAD-dependent DNA ligase LigA [K01972; EC 6.5.1.2]
